Transport, Outer Membrane in Caballeronia sordidicola
Subsystem of EMBL GEMs Caballeronia sordidicola, a genome-scale metabolic model of Caballeronia sordidicola. It holds 21 reactions and 7 genes.
The model file names no subsystems; reactions are grouped by the subsystem or pathway that their identifiers have in BiGG, VMH, KEGG or MetaCyc, so a group may be only a fragment of its pathway.

1. 3-methylbutanoic acid transport via diffusion (extracellular to periplasm)
   3-Methylbutanoic acid [extracellular space] <=> 3-Methylbutanoic acid [periplasm]
   Genes: WP_060817656.1 or WP_082850431.1

2. 3OXOADPt LPAREN ex RPAREN
   3-Oxoadipate [extracellular space] <=> 3-Oxoadipate [periplasm]

3. 4-hydroxybenzaldehyde transport via diffusion (extracellular to periplasm)
   4-Hydroxybenzaldehyde [extracellular space] <=> 4-Hydroxybenzaldehyde [periplasm]
   Genes: WP_060817656.1 or WP_082850431.1

4. 4-Hydroxybenzoate transport (extracellular)
   4-Hydroxybenzoate [extracellular space] <=> 4-Hydroxybenzoate [periplasm]
   Genes: WP_060817656.1 or WP_082850431.1

5. Arsenate transporter (extracellular to periplasm)
   Arsenate [extracellular space] <=> Arsenate [periplasm]
   Genes: WP_060817656.1 or WP_082850431.1

6. Benzaldehyde transport via diffusion (Extra-organism to periplasm)
   Benzaldehyde [periplasm] <=> Benzaldehyde [extracellular space]
   Genes: WP_060817656.1 or WP_082850431.1

7. Benzoate transport via diffusion (extracellular to periplasm)
   Benzoate [extracellular space] <=> Benzoate [periplasm]
   Genes: WP_060817656.1 or WP_082850431.1

8. CHOLS LPAREN ex RPAREN
   Choline sulfate [extracellular space] <=> Choline sulfate [periplasm]
   Genes: WP_060856082.1

9. Cromate transport via diffusion (extracellular to periplasm)
   Chromate [extracellular space] <=> Chromate [periplasm]
   Genes: WP_060817656.1 or WP_082850431.1

10. Fe-enterobactin transport via ton system (extracellular)
   Fe-enterobactin [extracellular space] + H+ [periplasm] => H+ [cytosol] + Fe-enterobactin [periplasm]

11. Guanine transport via diffusion (extracellular to periplasm)
   Guanine [extracellular space] <=> Guanine [periplasm]
   Genes: WP_060817656.1 or WP_082850431.1

12. 4-hydroxyphenylacetate transport via diffusion (extracellular to periplasm)
   4-Hydroxyphenylacetate [extracellular space] <=> 4-Hydroxyphenylacetate [periplasm]
   Genes: WP_060817639.1

13. Isobutyrate transport via diffusion (extracellular to periplasm)
   Isobutyrate [extracellular space] <=> Isobutyrate [periplasm]
   Genes: WP_060817656.1 or WP_082850431.1

14. KDO(2)-lipid IV A transport via vector (periplasm to extracellular)
   KDO(2)-lipid IV(A) [periplasm] => KDO(2)-lipid IV(A) [extracellular space]

15. L-cysteate transport via ABC system  (extracellular to periplasm)
   L-Cysteate [extracellular space] <=> L-Cysteate [periplasm]
   Genes: WP_060817656.1 or WP_082850431.1

16. Oxalate:Formate antiporter (extracellular to periplasm)
   Oxalate [extracellular space] <=> Oxalate [periplasm]
   Genes: WP_060817656.1 or WP_082850431.1

17. Toluene  outer membrane porin transport
   Toluene [extracellular space] <=> Toluene [periplasm]
   Genes: WP_060817656.1 or WP_082850431.1

18. Novobiocin transport via diffusion (extracellular to periplasm)
   Novobiocin [extracellular space] <=> Novobiocin [periplasm]
   Genes: none (spontaneous)

19. Novobiocin transport via TolC system
   H+ [periplasm] + Novobiocin [periplasm] => H+ [cytosol] + Novobiocin [extracellular space]
   Genes: WP_060856877.1 and WP_060857005.1 and WP_060857072.1

20. Rifampin transport via diffusion (extracellular to periplasm)
   Rifampin [extracellular space] <=> Rifampin [periplasm]
   Genes: none (spontaneous)

21. Rifampin transport via TolC system
   H+ [periplasm] + Rifampin [periplasm] => H+ [cytosol] + Rifampin [extracellular space]
   Genes: WP_060856877.1 and WP_060857005.1 and WP_060857072.1

Genes: WP_060817656.1, WP_082850431.1, WP_060856082.1, WP_060817639.1, WP_060856877.1, WP_060857005.1, WP_060857072.1